Vesicle trafficking > post-Golgi trafficking > clathrin coated vesicle (CCV) machinery > TPLATE cargo co-adaptor complex > component EH
Avicennia marina, MapMan bin assignment (PLAZA 5.0)

Identifier: 22.3.1.7.7
Parent bin: Vesicle trafficking > post-Golgi trafficking > clathrin coated vesicle (CCV) machinery > TPLATE cargo co-adaptor complex

Genes assigned to this bin (4):
- MSTRG.24921
- MSTRG.3637
- MSTRG.988
- MSTRG.15602
